Carbohydrate-active enzymes of one genome, by CAZy family (locus or protein name [GenBank protein]).
Glycoside Hydrolases (GH) in 20 proteins; GlycosylTransferases (GT) in 35 proteins; Carbohydrate Esterases (CE) in 3 proteins; Carbohydrate-Binding Modules (CBM) in 3 proteins

GH1 (1): ACTTAM_09555 [XZQ20141.1]
GH3 (2): ACTTAM_14515 (fragment) [XZQ17590.1]; ACTTAM_05985 [XZQ19519.1]
GH13 (2): ACTTAM_09100 [XZQ20057.1]; ACTTAM_09530 [XZQ20136.1]
GH23 (3): ACTTAM_09370 [XZQ20110.1]; ACTTAM_17390 [XZQ18117.1]; ACTTAM_12775 [XZQ17283.1]
GH24 (2): ACTTAM_11505 [XZQ17069.1]; ACTTAM_13795 [XZQ17463.1]
GH25 (1): ACTTAM_16625 [XZQ17977.1]
GH103 (1): ACTTAM_18070 [XZQ18241.1]
GH108 (1): ACTTAM_16485 [XZQ17953.1]
GH144 (1): ACTTAM_05980 [XZQ19518.1]
GH186 (2): ACTTAM_17415 [XZQ20297.1]; ACTTAM_06280 [XZQ19565.1]
GHnc (2): ACTTAM_19140 [XZQ18426.1]; ACTTAM_01125 [XZQ18669.1]
GT2 (3): ACTTAM_17425 (MdoH) [XZQ20298.1]; ACTTAM_12450 [XZQ17231.1]; ACTTAM_18460 [XZQ18314.1]
GT2+GTnc (1): ACTTAM_13265 [XZQ17364.1]
GT4 (6): ACTTAM_05575 [XZQ19447.1]; ACTTAM_13290 [XZQ17369.1]; ACTTAM_08555 [XZQ19962.1]; ACTTAM_13285 [XZQ17368.1]; ACTTAM_07065 (fragment) [XZQ19707.1]; ACTTAM_08565 (fragment) [XZQ19964.1]
GT4+GT2 (1): ACTTAM_18495 [XZQ18320.1]
GT5 (1): ACTTAM_09120 (GlgA) [XZQ20061.1]
GT14 (2): ACTTAM_18790 [XZQ18365.1]; ACTTAM_05645 [XZQ19461.1]
GT19 (1): ACTTAM_10255 (LpxB) [XZQ16847.1]
GT21 (1): ACTTAM_01535 [XZQ18747.1]
GT25 (1): ACTTAM_03060 [XZQ19000.1]
GT28 (1): ACTTAM_14705 [XZQ17625.1]
GT30 (3): ACTTAM_15595 (fragment) [XZQ17792.1]; ACTTAM_15590 [XZQ17791.1]; ACTTAM_18155 [XZQ18258.1]
GT35 (1): ACTTAM_09105 [XZQ20058.1]
GT41 (2): ACTTAM_19435 (fragment) [XZQ20397.1]; ACTTAM_07850 [XZQ20236.1]
GT51 (3): ACTTAM_00795 [XZQ18615.1]; ACTTAM_18535 (MtgA) [XZQ18327.1]; ACTTAM_07370 [XZQ19762.1]
GT119 (2): ACTTAM_14710 [XZQ17626.1]; ACTTAM_14805 (RodA) [XZQ17645.1]
GT126 (1): ACTTAM_13270 [XZQ17365.1]
GTnc (3): ACTTAM_06810 [XZQ19664.1]; ACTTAM_08560 [XZQ19963.1]; ACTTAM_10550 [XZQ16900.1]
CE4 (1): ACTTAM_04925 (PuuE) [XZQ19329.1]
CE9 (1): ACTTAM_00510 (NagA) [XZQ18567.1]
CE11 (1): ACTTAM_14665 (LpxC) [XZQ17618.1]
CBM48+GH13 (2): ACTTAM_09110 (GlgB) [XZQ20059.1]; ACTTAM_09125 (GlgX) [XZQ20062.1]
CBM50 (1): ACTTAM_06605 [XZQ19628.1]

This is Rhodobacter capsulatus B10.